L-homocysteine biosynthesis in Rhodopila globiformis

Class: Amino-acid biosynthesis. Proteins placed by automatic annotation (unreviewed entries).

Sub-pathway: L-homocysteine from S-adenosyl-L-homocysteine
Step 1 of 1: adenosylhomocysteinase (EC 3.13.2.1). Genes: ahcY (CCS01_15400, A0A2S6NDR1)
  S-adenosyl-L-homocysteine + H2O = L-homocysteine + adenosine [RHEA:21708]
